A KEGG organism pathway
Organism: Oxynema aestuarii (Prokaryotes > Bacteria > Cyanobacteriota > Oxynema)
The steps and any description are KEGG's general ones. This genome's genes are matched to them by orthology.

[Reaction sequence 1 (genes listed for only part of it)]
(1) Acetyl-CoA => Pyruvate. 2 Reduced ferredoxin + Acetyl-CoA + CO2 + 2 H+ <=> 2 Oxidized ferredoxin + Pyruvate + CoA (R01196, EC 1.2.7.1). Catalysed by pyruvate-ferredoxin/flavodoxin oxidoreductase: nifJ (HCG48_06490). Alternatively: Pyruvate + CoA + Oxidized flavodoxin <=> Acetyl-CoA + CO2 + Reduced flavodoxin (R10866, EC 1.2.8.1). Catalysed by pyruvate-ferredoxin/flavodoxin oxidoreductase: nifJ.
(2) Pyruvate => Phosphoenolpyruvate. ATP + Pyruvate + H2O <=> AMP + Phosphoenolpyruvate + Orthophosphate (R00199, EC 2.7.9.2). Catalysed by pyruvate, water dikinase: HCG48_06310, HCG48_10575, ppsA (HCG48_21470).
(3) Phosphoenolpyruvate => Oxaloacetate. Orthophosphate + Oxaloacetate <=> H2O + Phosphoenolpyruvate + CO2 (R00345, EC 4.1.1.31). Catalysed by phosphoenolpyruvate carboxylase: HCG48_23325.
(4) Oxaloacetate => (S)-Malate. (S)-Malate + NAD+ <=> Oxaloacetate + NADH + H+ (R00342, EC 1.1.1.37). Catalysed by malate dehydrogenase: mdh (HCG48_15565).
(5) (S)-Malate <=> Fumarate. Reaction R01082. No gene is listed for this step.
(6) Fumarate <=> Succinate. Quinone + Succinate <=> Hydroquinone + Fumarate (R02164, EC 1.3.5.1). Catalysed by succinate dehydrogenase flavoprotein subunit: HCG48_20635; succinate dehydrogenase iron-sulfur subunit: HCG48_04860; succinate dehydrogenase cytochrome b subunit: HCG48_00330.
(7) Succinate => Succinyl-CoA. ATP + Succinate + CoA <=> ADP + Orthophosphate + Succinyl-CoA (R00405, EC 6.2.1.5). Catalysed by succinyl-CoA synthetase alpha subunit: HCG48_16825; succinyl-CoA synthetase beta subunit: HCG48_16830.
(8) Succinyl-CoA => 2-Oxoglutarate. Reaction R01197. No gene is listed for this step.
(9) 2-Oxoglutarate => Isocitrate. Isocitrate + NADP+ <=> 2-Oxoglutarate + CO2 + NADPH + H+ (R00267, EC 1.1.1.42). Catalysed by isocitrate dehydrogenase: HCG48_14510.
(10) Isocitrate => cis-Aconitate. Isocitrate <=> cis-Aconitate + H2O (R01900, EC 4.2.1.3). Catalysed by aconitate hydratase 2 / 2-methylisocitrate dehydratase: acnB (HCG48_03040).
(11) cis-Aconitate => Citrate. Citrate <=> cis-Aconitate + H2O (R01325, EC 4.2.1.3). Catalysed by aconitate hydratase 2 / 2-methylisocitrate dehydratase: acnB.
(12) Citrate => (3S)-Citryl-CoA. Reaction R01322. No gene is listed for this step.
(13) (3S)-Citryl-CoA => Oxaloacetate + Acetyl-CoA. Reaction R00354. No gene is listed for this step.

[Further reactions]
- Acetyl-CoA => Malonyl-CoA. ATP + Acetyl-CoA + HCO3- <=> ADP + Orthophosphate + Malonyl-CoA (R00742, EC 6.4.1.2). Catalysed by acetyl-CoA carboxylase, biotin carboxylase subunit: accC (HCG48_05025); acetyl-CoA carboxylase carboxyl transferase subunit alpha: accA (HCG48_15925); acetyl-CoA carboxylase carboxyl transferase subunit beta: accD (HCG48_13775); acetyl-CoA carboxylase biotin carboxyl carrier protein: accB (HCG48_22290).
- Acetoacetyl-CoA => Acetyl-CoA. 2 Acetyl-CoA <=> CoA + Acetoacetyl-CoA (R00238, EC 2.3.1.9). Catalysed by acetyl-CoA C-acetyltransferase: HCG48_12795.
- 10-Formyltetrahydrofolate => 5,10-Methenyltetrahydrofolate. 5,10-Methenyltetrahydrofolate + H2O <=> 10-Formyltetrahydrofolate + H+ (R01655, EC 3.5.4.9). Catalysed by methylenetetrahydrofolate dehydrogenase (NADP+) / methenyltetrahydrofolate cyclohydrolase: folD (HCG48_17975).
- 5,10-Methenyltetrahydrofolate => 5,10-Methylenetetrahydrofolate. 5,10-Methylenetetrahydrofolate + NADP+ <=> 5,10-Methenyltetrahydrofolate + NADPH (R01220, EC 1.5.1.5). Catalysed by methylenetetrahydrofolate dehydrogenase (NADP+) / methenyltetrahydrofolate cyclohydrolase: folD.
- 5,10-Methylenetetrahydrofolate => 5-Methyltetrahydrofolate. 5-Methyltetrahydrofolate + NAD+ <=> 5,10-Methylenetetrahydrofolate + NADH + H+ (R07168, EC 1.5.1.54). Catalysed by methylenetetrahydrofolate reductase (NADH): HCG48_18590.
- Acetyl phosphate <=> Acetate. ATP + Acetate <=> ADP + Acetyl phosphate (R00315, EC 2.7.2.1). Catalysed by acetate kinase: HCG48_23105.
- Acetate => Acetyl-CoA. ATP + Acetate + CoA <=> AMP + Diphosphate + Acetyl-CoA (R00235, EC 6.2.1.1). Catalysed by acetyl-CoA synthetase: acs (HCG48_19150), acs (HCG48_24575).

Name of this pathway: Carbon fixation pathways in prokaryotes - Oxynema aestuarii
KEGG pathway oxy00720
Class: Metabolism > Energy metabolism
